Amino acid metabolism > biosynthesis > aspartate family > aspartate-derived amino acids > isoleucine > dihydroxy-acid dehydratase
Coffea canephora, MapMan bin assignment (PLAZA 5.0)

Identifier: 4.1.2.2.8.5
Parent bin: Amino acid metabolism > biosynthesis > aspartate family > aspartate-derived amino acids > isoleucine

Genes assigned to this bin (2):
- Cc02_g25590
- Cc03_g07310
